Cysteine Metabolism in Nonomuraea candida NRRL B 24552
Subsystem of EMBL GEMs Nonomuraea candida NRRL B 24552, a genome-scale metabolic model of Nonomuraea candida NRRL B 24552. It holds 9 reactions and 17 genes.
The model file names no subsystems; reactions are grouped by the subsystem or pathway that their identifiers have in BiGG, VMH, KEGG or MetaCyc, so a group may be only a fragment of its pathway.

reaction | equation | compartment | EC | gene rule | PMID
AMPTASECG: Alanyl aminopeptidase (cys-gly) | Cys-Gly + H2O → L-Cysteine + Glycine | cytosol | 3.4.13.18 | WP_043630638.1 or WP_043638296.1 or WP_043640123.1 | -
CYSDS: Cysteine Desulfhydrase | L-Cysteine + H2O → Hydrogen sulfide + Ammonium + Pyruvate | cytosol | 4.4.1.8 | WP_043638188.1 | -
CYSS: Cysteine synthase | O-Acetyl-L-serine + Hydrogen sulfide → Acetate + L-Cysteine + H+ | cytosol | 2.5.1.65 | WP_043616159.1 or WP_043618299.1 | -
CYSDSF: Cysteine desulfurase | L-Cysteine → L-Alanine + Sulfur | cytosol | - | WP_043618905.1 | -
SADT2: Sulfate adenyltransferase | ATP + GTP + H2O + Sulfate → Adenosine 5'-phosphosulfate + GDP + Phosphate + Diphosphate | cytosol | 2.7.7.4 | WP_043623429.1 or (WP_043628710.1 and WP_043628712.1) | -
ADSK: Adenylyl-sulfate kinase | Adenosine 5'-phosphosulfate + ATP → ADP + H+ + 3'-Phosphoadenylyl sulfate | cytosol | 2.7.1.25 | WP_043628733.1 or WP_043630629.1 or (WP_043628710.1 and WP_043628712.1) | -
PAPSR: Phosphoadenylyl-sulfate reductase (thioredoxin) | 3'-Phosphoadenylyl sulfate + Reduced thioredoxin → 2 H+ + Adenosine 3',5'-bisphosphate + Sulfite + Oxidized thioredoxin | cytosol | 1.8.4.8 | WP_043615403.1 or WP_043633991.1 or WP_043639300.1 | -
BPNT: 3',5'-bisphosphate nucleotidase | H2O + Adenosine 3',5'-bisphosphate → AMP + Phosphate | cytosol | 3.1.3.7 | WP_084773571.1 | -
SERAT: Serine O-acetyltransferase | Acetyl-CoA + L-Serine ⇌ O-Acetyl-L-serine + CoA | cytosol | 2.3.1.30 | WP_043628108.1 | -